Glycolysis in Neotabrizicola shimadae

Class: Carbohydrate degradation. Proteins placed by automatic annotation (unreviewed entries).

Sub-pathway: D-glyceraldehyde 3-phosphate and glycerone phosphate from D-glucose
Step 2 of 4: glucose-6-phosphate isomerase (EC 5.3.1.9). Genes: pgi (JO391_05380, A0A8G1ECS4)
  alpha-D-glucose 6-phosphate = beta-D-fructose 6-phosphate [RHEA:11816]

Sub-pathway: D-glyceraldehyde 3-phosphate from glycerone phosphate
Step 1 of 1: triose-phosphate isomerase (EC 5.3.1.1). Genes: tpiA (JO391_08490, A0A8G0ZYY1)
  D-glyceraldehyde 3-phosphate = dihydroxyacetone phosphate [RHEA:18585]

Sub-pathway: pyruvate from D-glyceraldehyde 3-phosphate
Step 2 of 5: phosphoglycerate kinase (EC 2.7.2.3). Genes: pgk (JO391_05130, A0A8G0ZY35)
  (2R)-3-phosphoglycerate + ATP = (2R)-3-phospho-glyceroyl phosphate + ADP [RHEA:14801]
Step 3 of 5: phosphoglycerate mutase (2,3-diphosphoglycerate-dependent) (EC 5.4.2.11); phosphoglycerate mutase (2,3-diphosphoglycerate-independent) (EC 5.4.2.12). Genes: gpmI (JO391_15840, A0A8G1EDA2)
  (2R)-2-phosphoglycerate = (2R)-3-phosphoglycerate [RHEA:15901]
Step 4 of 5: phosphopyruvate hydratase (EC 4.2.1.11). Genes: eno (JO391_05285, A0A8G0ZZ42)
  (2R)-2-phosphoglycerate = phosphoenolpyruvate + H2O [RHEA:10164]
Step 5 of 5: pyruvate kinase (EC 2.7.1.40). Genes: JO391_07455 (A0A8G0ZV18), pyk (JO391_12715, A0A8G0ZV67)
  pyruvate + ATP = phosphoenolpyruvate + ADP + H(+) [RHEA:18157]

Not placed at a step:
Other members. Genes: JO391_05125 (A0A8G0ZXQ4)
